Bacterial chemotaxis - Nodularia sphaerocarpa
KEGG pathway nsph02030
Organism: Nodularia sphaerocarpa (Prokaryotes > Bacteria > Cyanobacteriota > Nodularia)
The steps and any description are KEGG's general ones. This genome's genes are matched to them by orthology.
Class: Cellular Processes > Cell motility

Genes:
  BDGGKGIB_04449: hypothetical protein [K03408]
  cheB (BDGGKGIB_03746): Chemotaxis response regulator protein-glutamate methylesterase [K03412; EC 3.1.1.61, 3.5.1.44]
  phoR_1 (BDGGKGIB_01704): Alkaline phosphatase synthesis sensor protein PhoR [K13924; EC 2.1.1.80, 3.1.1.61]
  cheR (BDGGKGIB_03747): Chemotaxis protein methyltransferase [K00575, K13924; EC 2.1.1.80, 2.1.1.80, 3.1.1.61]
